Transport, Inner Membrane in Aquiflexum balticum DSM 16537
Subsystem of EMBL GEMs Aquiflexum balticum DSM 16537, a genome-scale metabolic model of Aquiflexum balticum DSM 16537. It holds 78 reactions and 33 genes.
The model file names no subsystems; reactions are grouped by the subsystem or pathway that their identifiers have in BiGG, VMH, KEGG or MetaCyc, so a group may be only a fragment of its pathway.

1. H+/Isovalerate symport (periplasm) (3MBt2pp)
   H+ [periplasm] + 3-Methylbutanoic acid [periplasm] -> H+ [cytosol] + 3-Methylbutanoic acid [cytosol]
   Genes: WP_084119621.1

2. Na+/Isovalerate symport (periplasm) (3MBt4pp)
   Sodium [periplasm] + 3-Methylbutanoic acid [periplasm] -> Sodium [cytosol] + 3-Methylbutanoic acid [cytosol]
   Genes: WP_084119621.1

3. 3OXOADPt LPAREN pp RPAREN (3OXOADPt_pp)
   H+ [periplasm] + 3-Oxoadipate [periplasm] <-> H+ [cytosol] + 3-Oxoadipate [cytosol]

4. 4 hydroxyphenylacetate transport in via proton symport periplasm (4HOXPACt2pp)
   H+ [periplasm] + 4-Hydroxyphenylacetate [periplasm] -> H+ [cytosol] + 4-Hydroxyphenylacetate [cytosol]
   Genes: WP_084119035.1

5. 5-Dehydro-D-gluconate transport via proton symport, reversible (periplasm) (5DGLCNt2rpp)
   5-Dehydro-D-gluconate [periplasm] + H+ [periplasm] <-> 5-Dehydro-D-gluconate [cytosol] + H+ [cytosol]
   Genes: WP_084119183.1

6. Acetoacetate transport via proton symport  (periplasm) (ACACt2pp)
   Acetoacetate [periplasm] + H+ [periplasm] <-> Acetoacetate [cytosol] + H+ [cytosol]
   Genes: WP_084122777.1

7. Acetate reversible transport via proton symport (periplasm) (ACt2rpp)
   Acetate [periplasm] + H+ [periplasm] <-> Acetate [cytosol] + H+ [cytosol]
   Genes: WP_084119621.1

8. Na+/Acetate symport (periplasm) (ACt4pp)
   Acetate [periplasm] + Sodium [periplasm] <-> Acetate [cytosol] + Sodium [cytosol]
   Genes: WP_084119621.1

9. L-aspartate transport in via proton symport (periplasm) (ASPt2pp)
   L-Aspartate [periplasm] + H+ [periplasm] -> L-Aspartate [cytosol] + H+ [cytosol]
   Genes: WP_084119633.1

10. Butyrate transport via proton symport, reversible (periplasm) (BUTt2rpp)
   Butyrate (n-C4:0) [periplasm] + H+ [periplasm] <-> Butyrate (n-C4:0) [cytosol] + H+ [cytosol]
   Genes: WP_084119621.1 or WP_084122777.1

11. Butyrate transport via sodium symport (periplasm) (BUTt4pp)
   Butyrate (n-C4:0) [periplasm] + Sodium [periplasm] -> Butyrate (n-C4:0) [cytosol] + Sodium [cytosol]
   Genes: WP_084119621.1

12. Calcium transport via ABC system (periplasm) (CA2abcpp), EC 3.6.3.8
   ATP [cytosol] + H2O [cytosol] + Calcium [periplasm] -> ADP [cytosol] + Calcium [cytosol] + H+ [cytosol] + Phosphate [cytosol]
   Genes: WP_084120756.1

13. CO2 transporter via diffusion (periplasm) (CO2tpp)
   CO2 [periplasm] <-> CO2 [cytosol]
   Genes: none (spontaneous)

14. L-cysteine export via facilitated transport (CYStpp)
   L-Cysteine [cytosol] -> L-Cysteine [periplasm]
   Genes: WP_084119239.1

15. D-alanine transport in via proton symport (periplasm) (DALAt2pp)
   D-Alanine [periplasm] + H+ [periplasm] -> D-Alanine [cytosol] + H+ [cytosol]

16. D-arabinose transport via proton antiport (periplasm) (DARBt3ipp)
   H+ [periplasm] + D Arabinose [cytosol] -> H+ [cytosol] + D Arabinose [periplasm]
   Genes: WP_084120864.1

17. Ethanol reversible transport via diffusion (periplasm) (ETOHtrpp)
   Ethanol [periplasm] <-> Ethanol [cytosol]
   Genes: none (spontaneous)

18. Fatty-acid--CoA ligase (isobutanoate transport via vectoral Co-A coupling) (FACOAL40It2pp)
   ATP [cytosol] + CoA [cytosol] + H+ [periplasm] + Isobutyrate [periplasm] -> AMP [cytosol] + H+ [cytosol] + Diphosphate [cytosol] + Isobutyryl-CoA [cytosol]

19. Iron (II) transport via ABC system (GTP) (periplasm) (FE2Gabcpp)
   GTP [cytosol] + H2O [cytosol] + Fe2+ [periplasm] -> Fe2+ [cytosol] + GDP [cytosol] + H+ [cytosol] + Phosphate [cytosol]
   Genes: WP_084118786.1

20. Iron (III) transport via ABC system (GTP) (periplasm) (FE3Gabcpp)
   GTP [cytosol] + H2O [cytosol] + Fe3+ [periplasm] -> Fe3+ [cytosol] + GDP [cytosol] + H+ [cytosol] + Phosphate [cytosol]
   Genes: WP_084118786.1

21. Enterochelin transport2 via ABC system periplasm (FEENTER2tpp)
   ATP [cytosol] + Enterochelin [cytosol] + H2O [cytosol] -> ADP [cytosol] + H+ [cytosol] + Phosphate [cytosol] + Enterochelin [periplasm]
   Genes: WP_084120719.1

22. L-fucose transport via proton symport (periplasm) (FUCtpp)
   L-Fucose [periplasm] + H+ [periplasm] <-> L-Fucose [cytosol] + H+ [cytosol]
   Genes: WP_084121657.1

23. Sn-glycerol-3-phosphoglycerol transport via ABC system (periplasm) (G3PGabcpp)
   ATP [cytosol] + H2O [cytosol] + Glycerophosphoglycerol [periplasm] -> ADP [cytosol] + Glycerophosphoglycerol [cytosol] + H+ [cytosol] + Phosphate [cytosol]

24. D-galacturonate transport via proton symport, reversible (periplasm) (GALURt2rpp)
   D-Galacturonate [periplasm] + H+ [periplasm] <-> D-Galacturonate [cytosol] + H+ [cytosol]

25. D-gluconate transport via proton symport, reversible (periplasm) (GLCNt2rpp)
   D-Gluconate [periplasm] + H+ [periplasm] <-> D-Gluconate [cytosol] + H+ [cytosol]
   Genes: WP_084118425.1 or WP_084119183.1

26. D-glucose transport in via proton symport (periplasm) (GLCt2pp)
   D-Glucose [periplasm] + H+ [periplasm] -> D-Glucose [cytosol] + H+ [cytosol]
   Genes: WP_084119736.1

27. L-glutamate transport via proton symport, reversible (periplasm) (GLUt2rpp)
   L-Glutamate [periplasm] + H+ [periplasm] <-> L-Glutamate [cytosol] + H+ [cytosol]
   Genes: WP_084119633.1

28. Sn-Glycerol 3-phosphate transport via ABC system (periplasm) (GLYC3Pabcpp), EC 3.6.3.20
   ATP [cytosol] + H2O [cytosol] + Glycerol 3-phosphate [periplasm] -> ADP [cytosol] + Glycerol 3-phosphate [cytosol] + H+ [cytosol] + Phosphate [cytosol]

29. Glycerol-3-phosphate : phosphate antiporter (periplasm) (GLYC3Pt6pp)
   Phosphate [cytosol] + Glycerol 3-phosphate [periplasm] -> Glycerol 3-phosphate [cytosol] + Phosphate [periplasm]

30. Glycerol transport via channel (periplasm) (GLYCtpp)
   Glycerol [cytosol] <-> Glycerol [periplasm]
   Genes: none (spontaneous)

31. Glutathione export via ABC system (cytoplasm to periplasm) (GTHRDabc2pp)
   ATP [cytosol] + Reduced glutathione [cytosol] + H2O [cytosol] -> ADP [cytosol] + H+ [cytosol] + Phosphate [cytosol] + Reduced glutathione [periplasm]
   Genes: WP_084120825.1

32. H2O transport via diffusion (periplasm) (H2Otpp)
   H2O [periplasm] <-> H2O [cytosol]
   Genes: none (spontaneous)

33. Hexanoate transport via proton symport, reversible (periplasm) (HEXt2rpp)
   H+ [periplasm] + Hexanoate (n-C6:0) [periplasm] <-> H+ [cytosol] + Hexanoate (n-C6:0) [cytosol]
   Genes: WP_084122777.1

34. L-idonate transport via proton symport, reversible (periplasm) (IDONt2rpp), EC 3.6.3
   H+ [periplasm] + L-Idonate [periplasm] <-> H+ [cytosol] + L-Idonate [cytosol]
   Genes: WP_084119183.1

35. Na+/myo-inositol symporter (periplasm) (INOSTt4pp)
   Myo-Inositol [periplasm] + Sodium [periplasm] -> Myo-Inositol [cytosol] + Sodium [cytosol]
   Genes: WP_084121047.1

36. Melibiose transport in via symport (periplasm) (MELIBt2pp)
   H+ [periplasm] + Melibiose [periplasm] -> H+ [cytosol] + Melibiose [cytosol]

37. Methanol reversible transport via diffusion (periplasm) (MEOHtrpp)
   Methanol [periplasm] <-> Methanol [cytosol]
   Genes: none (spontaneous)

38. NMN permease (periplasm) (NMNPtpp)
   NMN [periplasm] -> NMN [cytosol]
   Genes: WP_084119192.1

39. Nitrate transport in via proton symport (periplasm) (NO3t2pp)
   H+ [periplasm] + Nitrate [periplasm] -> H+ [cytosol] + Nitrate [cytosol]
   Genes: WP_084122958.1

40. Oxalate:Formate antiporter (periplasm) (OXFOt4pp)
   Formate [cytosol] + Oxalate [periplasm] <-> Oxalate [cytosol] + Formate [periplasm]

41. Phosphatidate transport via ABC system (n-C12:0, periplasm) (PA120abcpp)
   ATP [cytosol] + H2O [cytosol] + 1,2-didodecanoyl-sn-glycerol 3-phosphate [cytosol] -> ADP [cytosol] + H+ [cytosol] + Phosphate [cytosol] + 1,2-didodecanoyl-sn-glycerol 3-phosphate [periplasm]
   Genes: WP_084119930.1

42. Phosphatidate transport via ABC system (n-C14:0, periplasm) (PA140abcpp)
   ATP [cytosol] + H2O [cytosol] + 1,2-ditetradecanoyl-sn-glycerol 3-phosphate [cytosol] -> ADP [cytosol] + H+ [cytosol] + Phosphate [cytosol] + 1,2-ditetradecanoyl-sn-glycerol 3-phosphate [periplasm]
   Genes: WP_084119930.1

43. Phosphatidate transport via ABC system (n-C14:1, periplasm) (PA141abcpp)
   ATP [cytosol] + H2O [cytosol] + 1,2-ditetradec-7-enoyl-sn-glycerol 3-phosphate [cytosol] -> ADP [cytosol] + H+ [cytosol] + Phosphate [cytosol] + 1,2-ditetradec-7-enoyl-sn-glycerol 3-phosphate [periplasm]
   Genes: WP_084119930.1

44. Phosphatidate transport via ABC system (n-C16:0, periplasm) (PA160abcpp)
   ATP [cytosol] + H2O [cytosol] + 1,2-dihexadecanoyl-sn-glycerol 3-phosphate [cytosol] -> ADP [cytosol] + H+ [cytosol] + Phosphate [cytosol] + 1,2-dihexadecanoyl-sn-glycerol 3-phosphate [periplasm]
   Genes: WP_084119930.1

45. Phosphatidate transport via ABC system (n-C16:1, periplasm) (PA161abcpp)
   ATP [cytosol] + H2O [cytosol] + 1,2-dihexadec-9-enoyl-sn-glycerol 3-phosphate [cytosol] -> ADP [cytosol] + H+ [cytosol] + Phosphate [cytosol] + 1,2-dihexadec-9-enoyl-sn-glycerol 3-phosphate [periplasm]
   Genes: WP_084119930.1

46. Phosphatidate transport via ABC system (n-C18:0, periplasm) (PA180abcpp)
   ATP [cytosol] + H2O [cytosol] + 1,2-dioctadecanoyl-sn-glycerol 3-phosphate [cytosol] -> ADP [cytosol] + H+ [cytosol] + Phosphate [cytosol] + 1,2-dioctadecanoyl-sn-glycerol 3-phosphate [periplasm]
   Genes: WP_084119930.1

47. Phosphatidate transport via ABC system (n-C18:1, periplasm) (PA181abcpp)
   ATP [cytosol] + H2O [cytosol] + 1,2-dioctadec-11-enoyl-sn-glycerol 3-phosphate [cytosol] -> ADP [cytosol] + H+ [cytosol] + Phosphate [cytosol] + 1,2-dioctadec-11-enoyl-sn-glycerol 3-phosphate [periplasm]
   Genes: WP_084119930.1

48. Phenylacetic acid transport via sodium symport MSF (PACt3)
   Sodium [periplasm] + Phenylacetic acid [periplasm] <-> Sodium [cytosol] + Phenylacetic acid [cytosol]

49. Phosphatidylethanolamine transport via ABC system (n-C12:0, periplasm) (PE120abcpp)
   ATP [cytosol] + H2O [cytosol] + Phosphatidylethanolamine (didodecanoyl, n-C12:0) [cytosol] -> ADP [cytosol] + H+ [cytosol] + Phosphate [cytosol] + Phosphatidylethanolamine (didodecanoyl, n-C12:0) [periplasm]
   Genes: WP_084119930.1

50. Phosphatidylethanolamine transport via ABC system (n-C14:0, periplasm) (PE140abcpp)
   ATP [cytosol] + H2O [cytosol] + Phosphatidylethanolamine (ditetradecanoyl, n-C14:0) [cytosol] -> ADP [cytosol] + H+ [cytosol] + Phosphate [cytosol] + Phosphatidylethanolamine (ditetradecanoyl, n-C14:0) [periplasm]
   Genes: WP_084119930.1

51. Phosphatidylethanolamine transport via ABC system (n-C14:1, periplasm) (PE141abcpp)
   ATP [cytosol] + H2O [cytosol] + Phosphatidylethanolamine (ditetradec-7-enoyl, n-C14:1) [cytosol] -> ADP [cytosol] + H+ [cytosol] + Phosphate [cytosol] + Phosphatidylethanolamine (ditetradec-7-enoyl, n-C14:1) [periplasm]
   Genes: WP_084119930.1

52. Phosphatidylethanolamine transport via ABC system (n-C16:0, periplasm) (PE160abcpp)
   ATP [cytosol] + H2O [cytosol] + Phosphatidylethanolamine (dihexadecanoyl, n-C16:0) [cytosol] -> ADP [cytosol] + H+ [cytosol] + Phosphate [cytosol] + Phosphatidylethanolamine (dihexadecanoyl, n-C16:0) [periplasm]
   Genes: WP_084119930.1

53. Phosphatidylethanolamine transport via ABC system (n-C16:1, periplasm) (PE161abcpp)
   ATP [cytosol] + H2O [cytosol] + Phosphatidylethanolamine (dihexadec-9enoyl, n-C16:1) [cytosol] -> ADP [cytosol] + H+ [cytosol] + Phosphate [cytosol] + Phosphatidylethanolamine (dihexadec-9enoyl, n-C16:1) [periplasm]
   Genes: WP_084119930.1

54. Phosphatidylethanolamine transport via ABC system (n-C18:0, periplasm) (PE180abcpp)
   ATP [cytosol] + H2O [cytosol] + Phosphatidylethanolamine (dioctadecanoyl, n-C18:0) [cytosol] -> ADP [cytosol] + H+ [cytosol] + Phosphate [cytosol] + Phosphatidylethanolamine (dioctadecanoyl, n-C18:0) [periplasm]
   Genes: WP_084119930.1

55. Phosphatidylethanolamine transport via ABC system (n-C18:1, periplasm) (PE181abcpp)
   ATP [cytosol] + H2O [cytosol] + Phosphatidylethanolamine (dioctadec-11-enoyl, n-C18:1) [cytosol] -> ADP [cytosol] + H+ [cytosol] + Phosphate [cytosol] + Phosphatidylethanolamine (dioctadec-11-enoyl, n-C18:1) [periplasm]
   Genes: WP_084119930.1

56. Phosphatidylglycerol transport via ABC system (n-C12:0, periplasm) (PG120abcpp)
   ATP [cytosol] + H2O [cytosol] + Phosphatidylglycerol (didodecanoyl, n-C12:0) [cytosol] -> ADP [cytosol] + H+ [cytosol] + Phosphate [cytosol] + Phosphatidylglycerol (didodecanoyl, n-C12:0) [periplasm]
   Genes: WP_084119930.1

57. Phosphatidylglycerol transport via ABC system (n-C14:0, periplasm) (PG140abcpp)
   ATP [cytosol] + H2O [cytosol] + Phosphatidylglycerol (ditetradecanoyl, n-C14:0) [cytosol] -> ADP [cytosol] + H+ [cytosol] + Phosphate [cytosol] + Phosphatidylglycerol (ditetradecanoyl, n-C14:0) [periplasm]
   Genes: WP_084119930.1

58. Phosphatidylglycerol transport via ABC system (n-C14:1, periplasm) (PG141abcpp)
   ATP [cytosol] + H2O [cytosol] + Phosphatidylglycerol (ditetradec-7-enoyl, n-C14:1) [cytosol] -> ADP [cytosol] + H+ [cytosol] + Phosphate [cytosol] + Phosphatidylglycerol (ditetradec-7-enoyl, n-C14:1) [periplasm]
   Genes: WP_084119930.1

59. Phosphatidylglycerol transport via ABC system (n-C16:0, periplasm) (PG160abcpp)
   ATP [cytosol] + H2O [cytosol] + Phosphatidylglycerol (dihexadecanoyl, n-C16:0) [cytosol] -> ADP [cytosol] + H+ [cytosol] + Phosphate [cytosol] + Phosphatidylglycerol (dihexadecanoyl, n-C16:0) [periplasm]
   Genes: WP_084119930.1

60. Phosphatidylglycerol transport via ABC system (n-C16:1, periplasm) (PG161abcpp)
   ATP [cytosol] + H2O [cytosol] + Phosphatidylglycerol (dihexadec-9-enoyl, n-C16:1) [cytosol] -> ADP [cytosol] + H+ [cytosol] + Phosphate [cytosol] + Phosphatidylglycerol (dihexadec-9-enoyl, n-C16:1) [periplasm]
   Genes: WP_084119930.1

61. Phosphatidylglycerol transport via ABC system (n-C18:0, periplasm) (PG180abcpp)
   ATP [cytosol] + H2O [cytosol] + Phosphatidylglycerol (dioctadecanoyl, n-C18:0) [cytosol] -> ADP [cytosol] + H+ [cytosol] + Phosphate [cytosol] + Phosphatidylglycerol (dioctadecanoyl, n-C18:0) [periplasm]
   Genes: WP_084119930.1

62. Phosphatidylglycerol transport via ABC system (n-C18:1, periplasm) (PG181abcpp)
   ATP [cytosol] + H2O [cytosol] + Phosphatidylglycerol (dioctadec-11-enoyl, n-C18:1) [cytosol] -> ADP [cytosol] + H+ [cytosol] + Phosphate [cytosol] + Phosphatidylglycerol (dioctadec-11-enoyl, n-C18:1) [periplasm]
   Genes: WP_084119930.1

63. Phosphatidylglycerophosphate transport via ABC system (n-C16:0, periplasm) (PGP160abcpp)
   ATP [cytosol] + H2O [cytosol] + Phosphatidylglycerophosphate (dihexadecanoyl, n-C16:0) [cytosol] -> ADP [cytosol] + H+ [cytosol] + Phosphate [cytosol] + Phosphatidylglycerophosphate (dihexadecanoyl, n-C16:0) [periplasm]
   Genes: WP_084119930.1

64. Protoheme transport via ABC system (periplasm) (PHEMEabcpp), EC 3.6.3.41
   ATP [cytosol] + H2O [cytosol] + Protoheme [cytosol] -> ADP [cytosol] + H+ [cytosol] + Phosphate [cytosol] + Protoheme [periplasm]
   Genes: WP_084118638.1 and WP_084119476.1 and WP_084120336.1

65. Inorganic diphosphatase (one proton translocation) (periplasm) (PPA_1pp), EC 3.6.1.1
   H2O [cytosol] + Diphosphate [cytosol] -> 2 Phosphate [cytosol] + H+ [periplasm]
   Genes: WP_084123080.1

66. H+/Propionate symporter (periplasm) (PPAt2pp)
   H+ [periplasm] + Propionate (n-C3:0) [periplasm] -> H+ [cytosol] + Propionate (n-C3:0) [cytosol]
   Genes: WP_084119621.1

67. Na+/Propionate symporter (periplasm) (PPAt4pp)
   Sodium [periplasm] + Propionate (n-C3:0) [periplasm] -> Sodium [cytosol] + Propionate (n-C3:0) [cytosol]
   Genes: WP_084118714.1 or WP_084119621.1

68. Na+/Proline-L symporter (periplasm) (PROt4pp)
   Sodium [periplasm] + L-Proline [periplasm] -> Sodium [cytosol] + L-Proline [cytosol]
   Genes: WP_084118714.1

69. Putrescine transport via ABC system (periplasm) (PTRCabcpp), EC 3.6.3.31
   ATP [cytosol] + H2O [cytosol] + Putrescine [periplasm] -> ADP [cytosol] + H+ [cytosol] + Phosphate [cytosol] + Putrescine [cytosol]
   Genes: WP_084119060.1

70. Pyruvate reversible transport via proton symport (periplasm) (PYRt2rpp)
   H+ [periplasm] + Pyruvate [periplasm] <-> H+ [cytosol] + Pyruvate [cytosol]
   Genes: WP_084119621.1

71. Pyruvate transport via sodium symport (PYRt4pp)
   Sodium [periplasm] + Pyruvate [periplasm] -> Sodium [cytosol] + Pyruvate [cytosol]
   Genes: WP_084119621.1

72. Salmochelin S4 transport via ABC system periplasm (SALCHS4abcpp)
   ATP [cytosol] + H2O [cytosol] + Salmochelin-S4 [cytosol] -> ADP [cytosol] + H+ [cytosol] + Phosphate [cytosol] + Salmochelin-S4 [periplasm]
   Genes: WP_084120719.1

73. Taurine transport via ABC system (periplasm) (TAURabcpp), EC 3.6.3.36
   ATP [cytosol] + H2O [cytosol] + Taurine [periplasm] -> ADP [cytosol] + H+ [cytosol] + Phosphate [cytosol] + Taurine [cytosol]

74. Trehalose transport via PEP:Pyr PTS (periplasm) (TREptspp), EC 2.7.1.69
   Phosphoenolpyruvate [cytosol] + Trehalose [periplasm] -> Pyruvate [cytosol] + Alpha,alpha'-Trehalose 6-phosphate [cytosol]

75. D-xylose transport in via proton symport (periplasm) (XYLt2pp)
   H+ [periplasm] + D-Xylose [periplasm] -> H+ [cytosol] + D-Xylose [cytosol]
   Genes: WP_084118468.1 or WP_084119736.1

76. L-xylulose transport in via proton symport (periplasm) (XYLUt2pp)
   H+ [periplasm] + L-Xylulose [periplasm] -> H+ [cytosol] + L-Xylulose [cytosol]
   Genes: WP_084118885.1 and WP_084118886.1 and WP_084121976.1

77. Indole transport via proton symport, irreversible (periplasm) (INDOLEt2pp)
   H+ [cytosol] + Indole [cytosol] -> H+ [periplasm] + Indole [periplasm]
   Genes: WP_084121086.1 or WP_084123649.1 or (WP_084122824.1 and WP_084123649.1) or (WP_084123526.1 and WP_084123649.1) or (WP_084122740.1 and WP_084122824.1 and WP_084123649.1)

78. Indole transport via proton symport, reversible (periplasm) (INDOLEt2rpp)
   H+ [periplasm] + Indole [periplasm] <-> H+ [cytosol] + Indole [cytosol]

Genes: WP_084119621.1, WP_084119035.1, WP_084119183.1, WP_084122777.1, WP_084119633.1, WP_084120756.1, WP_084119239.1, WP_084120864.1, WP_084118786.1, WP_084120719.1, WP_084121657.1, WP_084118425.1, WP_084119736.1, WP_084120825.1, WP_084121086.1, WP_084123649.1, WP_084122824.1, WP_084123526.1, WP_084122740.1, WP_084121047.1, WP_084119192.1, WP_084122958.1, WP_084119930.1, WP_084118638.1, WP_084119476.1, WP_084120336.1, WP_084123080.1, WP_084118714.1, WP_084119060.1, WP_084118468.1, WP_084118885.1, WP_084118886.1, WP_084121976.1